A KEGG organism pathway
Organism: Acropora digitifera (stony coral) (Eukaryotes > Animals > other Eumetazoa > Cnidarians)
Derived from the reference map by orthology, which does not show that the pathway is active here.

[Interactions and regulation (reference wiring, genes placed by orthology)]
107345732 [AMFR] activates the complex of 107345265 [RP-L40e]/107332272 [UBB_C] + 107329029 [MFN1] group (107329029 [MFN1], 107331680 [MFN2], 107351316 [MFN2], 107354544 [MFN2], 107332672 [RHOT1], 107344603 [FKBP8], 107343985 [TOM70]) by ubiquitination.
107329899 [TRAF2] group (107329899 [TRAF2], 107346321 [TRAF2], 107346324 [TRAF2], 107350626 [TRAF2]) activates the complex of 107345265 [RP-L40e]/107332272 [UBB_C] + 107329029 [MFN1] group by ubiquitination.
107355126 [MARCH5] activates the complex of 107345265 [RP-L40e]/107332272 [UBB_C] + 107329029 [MFN1] group by ubiquitination.
The complex of 107352394 [PINK1] + 107352069 [TOM40] + 107343985 [TOM70] + 107331179 [TOM20] activates 107345438 [SIAH1], 107344133 [ARIH1] and 107339303 [BECN]/107355806 [BECN].
The complex of 107352394 [PINK1] + 107352069 [TOM40] + 107343985 [TOM70] + 107331179 [TOM20] activates 107339248 [PARK2] by phosphorylation.
107344133 [ARIH1] activates the complex of 107345265 [RP-L40e]/107332272 [UBB_C] + 107329029 [MFN1] group by ubiquitination.
107345438 [SIAH1] activates the complex of 107345265 [RP-L40e]/107332272 [UBB_C] + 107329029 [MFN1] group by ubiquitination.
107339248 [PARK2] activates the complex of 107345265 [RP-L40e]/107332272 [UBB_C] + 107329029 [MFN1] group by ubiquitination.
107339248 [PARK2] inhibits 107331680 [MFN2]/107351316 [MFN2]/107354544 [MFN2].
107331680 [MFN2]/107351316 [MFN2]/107354544 [MFN2] binds 107332100 [OPA1]/107353405 [OPA1].
107352394 [PINK1] activates 107338725 [BCL2L1]/107358260 [BCL2L1] by phosphorylation.
107338725 [BCL2L1]/107358260 [BCL2L1] inhibits 107351800 [PGAM5].
107351800 [PGAM5] inhibits 107341342 [FUNDC1] by dephosphorylation.
107341342 [FUNDC1] binds 107331794 [GABARAP] group (107331794 [GABARAP], 107335880 [GABARAP], 107333304 [MAP1LC], 107337675 [MAP1LC]).
107346651 [HUWE1] activates the complex of 107345265 [RP-L40e]/107332272 [UBB_C] + 107329029 [MFN1] group by ubiquitination.
107347314 [MUL1] activates the complex of 107345265 [RP-L40e]/107332272 [UBB_C] + 107329029 [MFN1] group by ubiquitination.
107353166 [USP8] activates 107339248 [PARK2].
107332301 [USP15] inhibits 107329029 [MFN1] group.
107329029 [MFN1] group binds 107350517 [TAX1BP1] and 107347923 [NBR1].
107350517 [TAX1BP1] binds 107331794 [GABARAP] group.
107347923 [NBR1] binds 107331794 [GABARAP] group.
107347773 [USP30] inhibits 107329029 [MFN1] group.
107345725 [CSNK2A]/107332911 [CSNK2B] inhibits 107341342 [FUNDC1] by phosphorylation.
107349483 [BNIP3] binds 107331794 [GABARAP] group.
107341807 [JNK] activates 107336656 [JUN]/107348109 [JUN] by phosphorylation.
107344603 [FKBP8] binds 107331794 [GABARAP] group.
107347314 [MUL1] binds 107331794 [GABARAP] group.
107345110 [SAM50] binds 107331794 [GABARAP] group.
107354224 [PHB2] binds 107331794 [GABARAP] group.
107329740 [MTX]/107344123 [MTX] binds 107331794 [GABARAP] group.
107343729 [RABGEF1] activates 107327350 [RAB5B].
The complex of 107334928 [MON1] + 107342404 [CCZ1] activates 107331083 [RAB7A].
107339248 [PARK2] indirectly activates 107352958 [MITF].
107341026 [FIS1] activates 107327461 [TBC1D15]/107332856 [TBC1D15]/107336202 [TBC1D15].
107327461 [TBC1D15]/107332856 [TBC1D15]/107336202 [TBC1D15] activates 107331083 [RAB7A].

[Genes]
107352394: serine/threonine-protein kinase PINK1, mitochondrial-like [K05688; EC 2.7.11.1]
107352069: mitochondrial import receptor subunit TOM40 homolog [K11518]
107331179: mitochondrial import receptor subunit TOM20 homolog [K17770]
107343985: mitochondrial import receptor subunit TOM70-like [K17768]
107339248: E3 ubiquitin-protein ligase parkin-like [K04556; EC 2.3.2.31]
107355126: E3 ubiquitin-protein ligase MARCH5-like [K10660; EC 2.3.2.27]
107329899: TNF receptor-associated factor 2-like [K03173; EC 2.3.2.27]
107346321: TNF receptor-associated factor 3-like [K03173; EC 2.3.2.27]
107346324: TNF receptor-associated factor 2-like [K03173; EC 2.3.2.27]
107350626: TNF receptor-associated factor 2-like [K03173; EC 2.3.2.27]
107345732: E3 ubiquitin-protein ligase AMFR-like [K10636; EC 2.3.2.36]
107347314: mitochondrial ubiquitin ligase activator of NFKB 1-like [K15688; EC 2.3.2.27]
107346651: E3 ubiquitin-protein ligase HUWE1-like [K10592; EC 2.3.2.26]
107345438: E3 ubiquitin-protein ligase Siah1-like [K04506; EC 2.3.2.27]
107344133: E3 ubiquitin-protein ligase arih1-like [K11968; EC 2.3.2.31]
107329029: uncharacterized LOC107329029 [K21356; EC 3.6.5.-]
107331680: mitofusin-2-like [K06030; EC 3.6.5.-]
107351316: mitofusin-2-like [K06030; EC 3.6.5.-]
107354544: mitofusin-2-like [K06030; EC 3.6.5.-]
107332672: mitochondrial Rho GTPase 1-A-like [K07870; EC 3.6.5.-]
107345265: ubiquitin-60S ribosomal protein L40 [K02927]
107332272: polyubiquitin-C-like [K08770]
107350517: tax1-binding protein 1 homolog B-like [K21347]
107347923: next to BRCA1 gene 1 protein-like [K17987]
107358025: serine/threonine-protein kinase TBK1-like [K05410; EC 2.7.11.10]
107331794: gamma-aminobutyric acid receptor-associated protein [K08341]
107335880: gamma-aminobutyric acid receptor-associated protein-like 2 [K08341]
107333304: microtubule-associated proteins 1A/1B light chain 3A-like [K10435]
107337675: microtubule-associated proteins 1A/1B light chain 3C-like [K10435]
107339303: beclin-1-like [K08334]
107355806: beclin-1-like [K08334]
107353166: ubiquitin carboxyl-terminal hydrolase 8-like [K11839; EC 3.4.19.12]
107332301: ubiquitin carboxyl-terminal hydrolase 4-like [K21343; EC 3.4.19.12]
107347773: ubiquitin carboxyl-terminal hydrolase 30-like [K11851; EC 3.4.19.12]
107338725: apoptosis regulator R1-like [K04570]
107358260: apoptosis regulator R1-like [K04570]
107351800: serine/threonine-protein phosphatase PGAM5, mitochondrial-like [K15637; EC 3.1.3.16]
107345725: casein kinase II subunit alpha-like [K03097; EC 2.7.11.1]
107332911: casein kinase II subunit beta-like [K03115]
107341342: FUN14 domain-containing protein 1-like [K17986]
107349483: BCL2/adenovirus E1B 19 kDa protein-interacting protein 3-like [K15464]
107344603: peptidyl-prolyl cis-trans isomerase FKBP8-like [K09574; EC 5.2.1.8]
107345110: sorting and assembly machinery component 50 homolog B-like [K07277]
107354224: prohibitin-2-like [K17081]
107329740: metaxin-2-like [K17776]
107344123: metaxin-1-like [K17776]
107335867: eukaryotic translation initiation factor 2 subunit 1-like [K03237]
107341807: stress-activated protein kinase JNK-like [K04440; EC 2.7.11.24]
107336656: transcription factor AP-1-like [K04448]
107348109: transcription factor AP-1-like [K04448]
107333306: GTPase HRas [K07827]
107341671: ras-like protein RAS2 [K07830]
107335627: forkhead box protein O-like [K09408]
107337019: forkhead box protein O-like [K09408]
107352958: microphthalmia-associated transcription factor-like [K09455]
107343729: rab5 GDP/GTP exchange factor-like [K20131]
107327350: ras-related protein Rab-5C [K07888]
107334928: vacuolar fusion protein MON1 homolog A-like [K20195]
107342404: vacuolar fusion protein CCZ1 homolog [K27045]
107331083: ras-related protein Rab-7a-like [K07897; EC 3.6.5.2]
107327461: TBC1 domain family member 17-like [K20168]
107332856: TBC1 domain family member 15-like [K20168]
107336202: TBC1 domain family member 15-like [K20168]
107341026: mitochondrial fission 1 protein-like [K17969]
107331959: autophagy-related protein 9A-like [K17907]
107332100: dynamin-like 120 kDa protein, mitochondrial [K17079; EC 3.6.5.5]
107353405: dynamin-like 120 kDa protein, mitochondrial [K17079; EC 3.6.5.5]
107353095: transitional endoplasmic reticulum ATPase-like [K13525]

Name of this pathway: Mitophagy - animal - Acropora digitifera (stony coral)
KEGG pathway adf04137
Class: Cellular Processes > Transport and catabolism
